Organism: Parabacteroides goldsteinii dnLKV18
Category: Metabolic
Propagated by homology from PW002102

Reactions among these elements
1. β-D-ribofuranose <=> D-Ribose
2. D-Ribose + Adenosine triphosphate => D-Ribose 5-phosphate + Adenosine diphosphate; enzyme: Ribokinase, ribokinase

Compounds and other labels in the diagram
Adenosine diphosphate; Adenosine triphosphate; D-Ribose; D-Ribose 5-phosphate; Hydrogen Ion; Phosphate; Water; β-D-ribofuranose; β-D-Ribopyranose

Summary
Escherichia coli can utilize the monosaccharide D-ribose as the sole source of carbon and energy for the cell. A high-affinity ABC transport system transports D-ribose into the cell as unphosphorylated beta-D-ribopyranose. Ribose pyranase converts between the furanose and pyranose forms of beta-D-ribose. D-ribofuranose converts between the alpha and beta anomers quickly and spontaneously. Ribokinase converts D-ribose to the pentose phosphate pathway intermediate, D-ribose 5-phosphate, which can enter the central metabolism pathways to meet the cells needs.

Pathway: Ribose Degradation (PW339952)